EMBL GEMs Pseudohongiella acticola KCTC 42131: Nitrogen metabolism
Organism: Pseudohongiella acticola KCTC 42131
9 reactions and 6 genes.
The model file names no subsystems; reactions are grouped by the subsystem or pathway that their identifiers have in BiGG, VMH, KEGG or MetaCyc, so a group may be only a fragment of its pathway.

1. Allantoinase (ALLTN), EC 3.5.2.5
   Allantoin + H2O → Allantoate + H+  (cytosol)
   Genes: WP_083264297.1

2. GLYCL 2 (GLYCL_2), EC 2.1.2.10
   CO2 + 5,10-Methylenetetrahydrofolate + Nicotinamide adenine dinucleotide - reduced + Ammonium → Glycine + Nicotinamide adenine dinucleotide + 5,6,7,8-Tetrahydrofolate  (cytosol)
   Genes: WP_070116562.1

3. Carboxylic acid dissociation (H2CO3D)
   CO2 + H2O ⇌ Carbonic acid  (cytosol)
   Genes: WP_070116158.1

4. Nitrate reductase (Menaquinol-8) (periplasm) (NO3R2bpp), EC 1.7.99.4
   Menaquinol 8 [cytosol] + Nitrate [periplasm] → Menaquinone 8 [cytosol] + H2O [periplasm] + Nitrite [periplasm]

5. Nitrite Reductase (Menaquinole-8, periplasm) (NTRIR4pp)
   3 Menaquinol 8 [cytosol] + 2 H+ [periplasm] + Nitrite [periplasm] → 3 Menaquinone 8 [cytosol] + 2 H2O [periplasm] + Ammonium [periplasm]

6. Nitric oxide dioxygenase (NODOx), EC 1.14.12.17
   Nicotinamide adenine dinucleotide - reduced + 2 Nitric oxide + 2 O2 → H+ + Nicotinamide adenine dinucleotide + 2 Nitrate  (cytosol)
   Genes: WP_070118508.1

7. Ferredoxin-nitrate reductase (NAR_syn), EC 1.7.7.2
   2 H+ + Nitrate + 2 Reduced ferredoxin → H2O + Nitrite + 2 Oxidized ferredoxin  (cytosol)
   Genes: WP_070115893.1

8. Nitric oxide dioxygenase (NODOy), EC 1.14.12.17
   Nicotinamide adenine dinucleotide phosphate - reduced + 2 Nitric oxide + 2 O2 → H+ + Nicotinamide adenine dinucleotide phosphate + 2 Nitrate  (cytosol)
   Genes: WP_070118508.1

9. Ureidoglycolate hydrolase (UGLYCH), EC 3.5.3.19
   2 H+ + H2O + (-)-Ureidoglycolate → CO2 + Glyoxylate + 2 Ammonium  (cytosol)
   Genes: WP_070119184.1